One subsystem of Lelliottia_amnigena_S43_bc43_testmultiplegenomes (TheMEMOLab/SalmonMicrobialGenomeAtlas_SMGA), a genome-scale metabolic model of Lelliottia amnigena: 14 reactions and 18 genes.

- Glyceraldehyde 3-phosphate + proton + Pyruvate -> Carbon dioxide + 1-deoxy-D-xylulose 5-phosphate in the cytosol. 1-deoxy-D-xylulose 5-phosphate synthase (EC 2.2.1.7), encoded by Lelliottia_amnigena_S43_bc43__testmultiplegenomes.RAST.CDS.6102 or Lelliottia_amnigena_S43_bc43__testmultiplegenomes.RAST.CDS.6101 or Lelliottia_amnigena_S43_bc43__testmultiplegenomes.RAST.CDS.6100.
- 1-deoxy-D-xylulose 5-phosphate + proton + Nicotinamide adenine dinucleotide phosphate - reduced <-> 2-C-methyl-D-erythritol 4-phosphate + Nicotinamide adenine dinucleotide phosphate in the cytosol. 1-deoxy-D-xylulose reductoisomerase, reversible, encoded by Lelliottia_amnigena_S43_bc43__testmultiplegenomes.RAST.CDS.5859 or Lelliottia_amnigena_S43_bc43__testmultiplegenomes.RAST.CDS.5860 or Lelliottia_amnigena_S43_bc43__testmultiplegenomes.RAST.CDS.5858.
- 2-C-methyl-D-erythritol 4-phosphate + CTP + proton -> 4-(cytidine 5-diphospho)-2-C-methyl-D-erythritol + Diphosphate in the cytosol. 2-C-methyl-D-erythritol 4-phosphate cytidylyltransferase (EC 2.7.7.60), encoded by Lelliottia_amnigena_S43_bc43__testmultiplegenomes.RAST.CDS.3206.
- 4-(cytidine 5-diphospho)-2-C-methyl-D-erythritol + ATP -> 2-phospho-4-(cytidine 5-diphospho)-2-C-methyl-D-erythritol + ADP + proton in the cytosol. 4-(cytidine 5-diphospho)-2-C-methyl-D-erythritol kinase (EC 2.7.1.148), encoded by Lelliottia_amnigena_S43_bc43__testmultiplegenomes.RAST.CDS.2335 or Lelliottia_amnigena_S43_bc43__testmultiplegenomes.RAST.CDS.2334.
- 2-phospho-4-(cytidine 5-diphospho)-2-C-methyl-D-erythritol -> 2-C-methyl-D-erythritol 2,4-cyclodiphosphate + CMP in the cytosol. 2-C-methyl-D-erythritol 2,4-cyclodiphosphate synthase (EC 4.6.1.12), encoded by Lelliottia_amnigena_S43_bc43__testmultiplegenomes.RAST.CDS.3205.
- 2-C-methyl-D-erythritol 2,4-cyclodiphosphate + Nicotinamide adenine dinucleotide - reduced -> 1-hydroxy-2-methyl-2-(E)-butenyl 4-diphosphate + Water + Nicotinamide adenine dinucleotide in the cytosol. 2C-methyl-D-erythritol 2,4 cyclodiphosphate dehydratase, no gene assigned.
- 1-hydroxy-2-methyl-2-(E)-butenyl 4-diphosphate + proton + Nicotinamide adenine dinucleotide - reduced -> Dimethylallyl diphosphate + Water + Nicotinamide adenine dinucleotide in the cytosol. 1-hydroxy-2-methyl-2-(E)-butenyl 4-diphosphate reductase (dmpp) (EC 1.17.1.2), encoded by Lelliottia_amnigena_S43_bc43__testmultiplegenomes.RAST.CDS.5575 or Lelliottia_amnigena_S43_bc43__testmultiplegenomes.RAST.CDS.5576.
- 1-hydroxy-2-methyl-2-(E)-butenyl 4-diphosphate + proton + Nicotinamide adenine dinucleotide phosphate - reduced -> Water + Isopentenyl diphosphate + Nicotinamide adenine dinucleotide phosphate in the cytosol. isopentenyl-diphosphateNAD(P)+ oxidoreductase, encoded by Lelliottia_amnigena_S43_bc43__testmultiplegenomes.RAST.CDS.5576 or Lelliottia_amnigena_S43_bc43__testmultiplegenomes.RAST.CDS.5575.
- 2-trans,6-trans,10-trans-geranylgeranyl diphosphate(3-) + Isopentenyl diphosphate -> all-trans-Pentaprenyl diphosphate + Diphosphate in the cytosol. geranylgeranyltranstransferase (EC 2.5.1.81), encoded by Lelliottia_amnigena_S43_bc43__testmultiplegenomes.RAST.CDS.4076 or Lelliottia_amnigena_S43_bc43__testmultiplegenomes.RAST.CDS.4074 or Lelliottia_amnigena_S43_bc43__testmultiplegenomes.RAST.CDS.4075.
- Isopentenyl diphosphate + all-trans-Pentaprenyl diphosphate -> all-trans-Hexaprenyl diphosphate + Diphosphate in the cytosol. trans-pentaprenyltranstransferase (EC 2.5.1.-), encoded by Lelliottia_amnigena_S43_bc43__testmultiplegenomes.RAST.CDS.4074 or Lelliottia_amnigena_S43_bc43__testmultiplegenomes.RAST.CDS.4076 or Lelliottia_amnigena_S43_bc43__testmultiplegenomes.RAST.CDS.4075.
- all-trans-Hexaprenyl diphosphate + Isopentenyl diphosphate -> all-trans-Heptaprenyl diphosphate + Diphosphate in the cytosol. trans-hexaprenyltranstransferase (EC 2.5.1.-), encoded by Lelliottia_amnigena_S43_bc43__testmultiplegenomes.RAST.CDS.4075 or Lelliottia_amnigena_S43_bc43__testmultiplegenomes.RAST.CDS.4076 or Lelliottia_amnigena_S43_bc43__testmultiplegenomes.RAST.CDS.4074.
- 7 Isopentenyl diphosphate + trans,trans,cis-Geranylgeranyl diphosphate -> 7 Diphosphate + Undecaprenyl diphosphate in the cytosol. di-trans,poly-cis-Decaprenyl-diphosphate:isopentenyl-diphosphate, no gene assigned.
- ATP + 1-deoxy-D-xylulose -> ADP + 1-deoxy-D-xylulose 5-phosphate + proton in the cytosol. 1-Deoxy-D-xylulose kinase (EC 2.7.1), encoded by Lelliottia_amnigena_S43_bc43__testmultiplegenomes.RAST.CDS.372 or Lelliottia_amnigena_S43_bc43__testmultiplegenomes.RAST.CDS.373.
- 4-hydroxybenzoate + all-trans-Nonaprenyl diphosphate; solanesyl diphosphate <-> Nonaprenyl-4-hydroxybenzoate + Diphosphate in the cytosol. solanesyl-diphosphate:4-hydroxybenzoate nonaprenyltransferase, encoded by Lelliottia_amnigena_S43_bc43__testmultiplegenomes.RAST.CDS.217.

Genes: Lelliottia_amnigena_S43_bc43__testmultiplegenomes.RAST.CDS.2335, Lelliottia_amnigena_S43_bc43__testmultiplegenomes.RAST.CDS.2334, Lelliottia_amnigena_S43_bc43__testmultiplegenomes.RAST.CDS.5575, Lelliottia_amnigena_S43_bc43__testmultiplegenomes.RAST.CDS.5576, Lelliottia_amnigena_S43_bc43__testmultiplegenomes.RAST.CDS.5859, Lelliottia_amnigena_S43_bc43__testmultiplegenomes.RAST.CDS.5860, Lelliottia_amnigena_S43_bc43__testmultiplegenomes.RAST.CDS.5858, Lelliottia_amnigena_S43_bc43__testmultiplegenomes.RAST.CDS.6102, Lelliottia_amnigena_S43_bc43__testmultiplegenomes.RAST.CDS.6101, Lelliottia_amnigena_S43_bc43__testmultiplegenomes.RAST.CDS.6100, Lelliottia_amnigena_S43_bc43__testmultiplegenomes.RAST.CDS.372, Lelliottia_amnigena_S43_bc43__testmultiplegenomes.RAST.CDS.373, Lelliottia_amnigena_S43_bc43__testmultiplegenomes.RAST.CDS.4076, Lelliottia_amnigena_S43_bc43__testmultiplegenomes.RAST.CDS.4074, Lelliottia_amnigena_S43_bc43__testmultiplegenomes.RAST.CDS.4075, Lelliottia_amnigena_S43_bc43__testmultiplegenomes.RAST.CDS.3205, Lelliottia_amnigena_S43_bc43__testmultiplegenomes.RAST.CDS.3206, Lelliottia_amnigena_S43_bc43__testmultiplegenomes.RAST.CDS.217

Subsystem: Terpenoid backbone biosynthesis